Protoheme biosynthesis in Arcticibacterium luteifluviistationis

Class: Porphyrin-containing compound metabolism. Proteins placed by automatic annotation (unreviewed entries).

Sub-pathway: protoheme from protoporphyrin-IX
Step 1 of 1: protoporphyrin ferrochelatase (EC 4.98.1.1); coproporphyrin ferrochelatase (EC 4.99.1.9). Genes: hemH (DJ013_06615, A0A2Z4G9F9)
  heme b + 2 H(+) = protoporphyrin IX + Fe(2+) [RHEA:22584]
  Fe-coproporphyrin III + 2 H(+) = coproporphyrin III + Fe(2+) [RHEA:49572]
